MBIP: predicted functional interactions
Reactome functional interaction network. Organism: Homo sapiens.

MBIP has a predicted functional interaction (classifier score) with TADA2B (0.89), TAF6L (0.89), TAF9B (0.89).